# Biosynthesis of various plant secondary metabolites - Janthinobacterium lividum
KEGG pathway jlv00999
Organism: Janthinobacterium lividum (Prokaryotes > Bacteria > Betaproteobacteria > Janthinobacterium)
Derived from the reference map by orthology, which does not show that the pathway is active here.
Class: Metabolism > Biosynthesis of other secondary metabolites

Reactions:
* L-Methionine => S-Adenosyl-L-methionine. Orthophosphate + Diphosphate + S-Adenosyl-L-methionine <=> ATP + L-Methionine + H2O (R00177, EC 2.5.1.6). Catalysed by S-adenosylmethionine synthetase: G3257_02665.
* cis-beta-D-Glucosyl-2-hydroxycinnamate => cis-2-Hydroxycinnamate. cis-beta-D-Glucosyl-2-hydroxycinnamate + H2O <=> cis-2-Hydroxycinnamate + D-Glucose (R04998, EC 3.2.1.21). Catalysed by beta-glucosidase: G3257_17505; beta-glucosidase: G3257_08090.
* 3-Dehydroshikimate => 3,5-Dehydroshikimate. 3-Dehydroshikimate + NADP+ <=> 3,5-Dehydroshikimate + NADPH + H+ (R12885, EC 1.1.1.25). Catalysed by shikimate dehydrogenase: aroE (G3257_25715).
